IMP biosynthesis via salvage pathway in Streptomyces lydicamycinicus

Class: Purine metabolism. Proteins placed by automatic annotation (unreviewed entries).

Sub-pathway: IMP from hypoxanthine
Step 1 of 1: hypoxanthine phosphoribosyltransferase (EC 2.4.2.8). Genes: hprT (TPA0598_02_00770, A0A0P4R294)
  GMP + diphosphate = guanine + 5-phospho-alpha-D-ribose 1-diphosphate [RHEA:25424]
  IMP + diphosphate = hypoxanthine + 5-phospho-alpha-D-ribose 1-diphosphate [RHEA:17973]
